GMP biosynthesis via salvage pathway in Weissella bombi

Class: Purine metabolism. Proteins placed by automatic annotation (unreviewed entries).

Sub-pathway: GMP from guanine
Step 1 of 1: hypoxanthine phosphoribosyltransferase (EC 2.4.2.8). Genes: GA0061074_10962 (A0A1C4B9Y1)
  GMP + diphosphate = guanine + 5-phospho-alpha-D-ribose 1-diphosphate [RHEA:25424]
  IMP + diphosphate = hypoxanthine + 5-phospho-alpha-D-ribose 1-diphosphate [RHEA:17973]
